L-histidine biosynthesis in Halanaerobium praevalens DSM 2228

Class: Amino-acid biosynthesis. Proteins placed by automatic annotation (unreviewed entries).

Sub-pathway: L-histidine from 5-phospho-alpha-D-ribose 1-diphosphate
Step 7 of 9: histidinol-phosphate transaminase (EC 2.6.1.9). Genes: hisC (Hprae_1997, E3DRQ7)
  L-histidinol phosphate + 2-oxoglutarate = 3-(imidazol-4-yl)-2-oxopropyl phosphate + L-glutamate [RHEA:23744]
